Organism: Canis familiaris

Inferred computationally, by protein orthology, from the curated human pathway; names of forms and residue numbers follow that pathway's proteins.

Steps in order:

(1) Tryptophan is hydroxylated
Inputs: L-Trp + O2 + BH4
Outputs: 5HTP + 4aOH-BH4
Compartment: cytosol
Enzyme or catalyst: TPH:Fe++, tryptophan 5-monooxygenase activity (EC 1.14.16.4)
Where:
  L-Trp = L-tryptophan zwitterion
  BH4 = sapropterin
  5HTP = 5-hydroxy-L-tryptophan zwitterion
  4aOH-BH4 = 4a-hydroxy-L-erythro-5,6,7,8-tetrahydrobiopterin
  TPH:Fe++ = complex of TPH, Fe2+
  TPH = any of TPH1, TPH2
References, PMID: 12379098, 12511643, 10872454
Next: step 2

(2) Decarboxylation of 5-hydroxytryptophan forms serotonin
Inputs: 5HTP
Outputs: 5HT + CO2
Compartment: cytosol
Enzyme or catalyst: DDC dimer, aromatic-L-amino-acid decarboxylase activity (EC 4.1.1.28)
Where:
  5HT = serotonin(1+)
  DDC dimer = complex of 2 PXLP-DDC
  PXLP-DDC: with N6-pyridoxal phosphate-L-lysine at 303
References, PMID: 2590185, 1540578
Next: step 3
Leads on, in another pathway, to: loading of Serotonin in synaptic vesicles

(3) N-acetylation of serotonin
Inputs: Ac-CoA + 5HT
Outputs: Ac5HT + CoA-SH
Compartment: cytosol
Enzyme or catalyst: AANAT, aralkylamine N-acetyltransferase activity (EC 2.3.1.87)
Where:
  Ac-CoA = acetyl-CoA(4-)
  Ac5HT = N-acetylserotonin
  CoA-SH = coenzyme A(4-)
References, PMID: 8661026
Next: step 4

(4) Methylation of N-acetyl-5-HT to form melatonin
Inputs: SAM + Ac5HT
Outputs: MLT + H+ + SAH
Compartment: cytosol
Enzyme or catalyst: ASMT, S-methyltransferase activity (EC 2.1.1)
Where:
  SAM = S-adenosyl-L-methionine zwitterion
  MLT = melatonin
  SAH = S-adenosyl-L-homocysteine zwitterion
References, PMID: 7989373

Participating genes (5): AANAT, ASMT, DDC, TPH1, TPH2

These steps make up the pathway: Serotonin and melatonin biosynthesis
Reactome R-CFA-209931; GO: indolalkylamine biosynthetic process (GO:0046219)

Parent pathway: Metabolism of amine-derived hormones

References, PMID: 18155917, 16942634